One subsystem of EMBL GEMs Haloplasma contractile SSD 17B, a genome-scale metabolic model of Haloplasma contractile SSD 17B: 5 reactions and 2 genes.
The model file names no subsystems; reactions are grouped by the subsystem or pathway that their identifiers have in BiGG, VMH, KEGG or MetaCyc, so a group may be only a fragment of its pathway.

reaction | equation | compartment | EC | gene rule | PMID
L leucine dehydrogenase | H2O + L-Leucine + NAD+ ⇌ 4-Methyl-2-oxopentanoate + H+ + NADH + Ammonium | cytosol | 1.4.1.9 | WP_008825477.1 | -
L-threonine deaminase | L-Threonine → 2-Oxobutanoate + Ammonium | cytosol | 4.3.1.19 | WP_008826599.1 | -
2-aceto-2-hydroxybutanoate synthase | 2-Oxobutanoate + H+ + Pyruvate → (S)-2-Aceto-2-hydroxybutanoate + CO2 | cytosol | 2.2.1.6 | - | -
Ketol-acid reductoisomerase (2-Acetolactate) | (S)-2-Aceto-2-hydroxybutanoate + H+ + NADPH ⇌ (R)-2,3-Dihydroxy-3-methylpentanoate + NADP+ | cytosol | 1.1.1.86 | - | -
Valine dehydrogenase | H2O + NAD+ + L-Valine ⇌ 3-Methyl-2-oxobutanoate + H+ + NADH + Ammonium | cytosol | 1.4.1.23, 1.4.1.9 | WP_008825477.1 | -

Subsystem: Valine, leucine, and isoleucine metabolism